7-cyano-7-deazaguanine biosynthesis in Pseudidiomarina atlantica

Class: Purine metabolism. Proteins placed by automatic annotation (unreviewed entries).

Member: 6-carboxytetrahydropterin synthase (EC 4.1.2.50). Genes: IDAT_01240 (A0A094IPZ0)
  7,8-dihydroneopterin 3'-triphosphate + H2O = 6-carboxy-5,6,7,8-tetrahydropterin + triphosphate + acetaldehyde + 2 H(+) [RHEA:27966]
Member: 7-carboxy-7-deazaguanine synthase (EC 4.3.99.3). Genes: queE (IDAT_12355, A0A094IJK4)
  6-carboxy-5,6,7,8-tetrahydropterin + H(+) = 7-carboxy-7-carbaguanine + NH4(+) [RHEA:27974]
Member: 7-cyano-7-deazaguanine synthase (EC 6.3.4.20). Genes: queC (IDAT_12360, A0A094J5P7)
  7-carboxy-7-carbaguanine + NH4(+) + 2 ATP = 7-cyano-7-carbaguanine + 2 AMP + 2 diphosphate + 2 H(+) [RHEA:27982]
